A KEGG organism pathway
Organism: Thalassolituus hydrocarboniclasticus (Prokaryotes > Bacteria > other Gammaproteobacteria > Thalassolituus)
Genes are placed on KEGG's reference pathway by orthology. The organism may not use every step.
Only part of this genome's gene assignments is listed here.

[Reactions]
- L-Tyrosine => L-Tyrosyl-tRNA(Tyr). ATP + L-Tyrosine + tRNA(Tyr) <=> AMP + Diphosphate + L-Tyrosyl-tRNA(Tyr) (R02918, EC 6.1.1.1). Catalysed by tyrosyl-tRNA synthetase: tyrS (HUF19_01370).
- L-Alanine => L-Alanyl-tRNA. ATP + L-Alanine + tRNA(Ala) <=> AMP + Diphosphate + L-Alanyl-tRNA (R03038, EC 6.1.1.7). Catalysed by alanyl-tRNA synthetase: alaS (HUF19_14965).
- L-Asparaginyl-tRNA(Asn) => L-Aspartyl-tRNA(Asn). L-Asparaginyl-tRNA(Asn) + L-Glutamate + Orthophosphate + ADP <=> L-Aspartyl-tRNA(Asn) + L-Glutamine + ATP + H2O (R04212, EC 6.3.5.6). Catalysed by aspartyl-tRNA(Asn)/glutamyl-tRNA(Gln) amidotransferase subunit A: gatA (HUF19_02565); aspartyl-tRNA(Asn)/glutamyl-tRNA(Gln) amidotransferase subunit B: gatB (HUF19_02560); aspartyl-tRNA(Asn)/glutamyl-tRNA(Gln) amidotransferase subunit C: gatC (HUF19_02570).
- L-Cysteine => L-Cysteinyl-tRNA(Cys). ATP + L-Cysteine + tRNA(Cys) <=> AMP + Diphosphate + L-Cysteinyl-tRNA(Cys) (R03650, EC 6.1.1.16). Catalysed by cysteinyl-tRNA synthetase: HUF19_09225.
- L-Glutamine => Glutaminyl-tRNA. ATP + L-Glutamine + tRNA(Gln) <=> AMP + Diphosphate + Glutaminyl-tRNA (R03652, EC 6.1.1.18). Catalysed by glutaminyl-tRNA synthetase: HUF19_09230.
- Glutaminyl-tRNA => L-Glutamyl-tRNA(Gln). Glutaminyl-tRNA + L-Glutamate + Orthophosphate + ADP <=> L-Glutamyl-tRNA(Gln) + L-Glutamine + ATP + H2O (R03905, EC 6.3.5.7). Catalysed by aspartyl-tRNA(Asn)/glutamyl-tRNA(Gln) amidotransferase subunit A: gatA; aspartyl-tRNA(Asn)/glutamyl-tRNA(Gln) amidotransferase subunit B: gatB; aspartyl-tRNA(Asn)/glutamyl-tRNA(Gln) amidotransferase subunit C: gatC.
- Glycine => Glycyl-tRNA(Gly). ATP + Glycine + tRNA(Gly) <=> AMP + Diphosphate + Glycyl-tRNA(Gly) (R03654, EC 6.1.1.14). Catalysed by glycyl-tRNA synthetase alpha chain: glyQ (HUF19_00085).
- L-Histidine => L-Histidyl-tRNA(His). ATP + L-Histidine + tRNA(His) <=> AMP + Diphosphate + L-Histidyl-tRNA(His) (R03655, EC 6.1.1.21). Catalysed by histidyl-tRNA synthetase: hisS (HUF19_05520).
- L-Isoleucine => L-Isoleucyl-tRNA(Ile). ATP + L-Isoleucine + tRNA(Ile) <=> AMP + Diphosphate + L-Isoleucyl-tRNA(Ile) (R03656, EC 6.1.1.5). Catalysed by isoleucyl-tRNA synthetase: ileS (HUF19_03930).
- L-Leucine => L-Leucyl-tRNA. ATP + L-Leucine + tRNA(Leu) <=> AMP + Diphosphate + L-Leucyl-tRNA (R03657, EC 6.1.1.4). Catalysed by leucyl-tRNA synthetase: leuS (HUF19_14130).
- L-Lysine => L-Lysyl-tRNA. ATP + L-Lysine + tRNA(Lys) <=> AMP + Diphosphate + L-Lysyl-tRNA (R03658, EC 6.1.1.6). Catalysed by lysyl-tRNA synthetase, class II: lysS (HUF19_12810).
- L-Methionine => L-Methionyl-tRNA. ATP + L-Methionine + tRNA(Met) <=> AMP + Diphosphate + L-Methionyl-tRNA (R03659, EC 6.1.1.10). Catalysed by methionyl-tRNA synthetase: metG (HUF19_12200).
- L-Methionyl-tRNA + 10-Formyltetrahydrofolate <=> Tetrahydrofolate + N-Formylmethionyl-tRNA (R03940, EC 2.1.2.9). Catalysed by methionyl-tRNA formyltransferase: fmt (HUF19_00140).
- L-Phenylalanine => L-Phenylalanyl-tRNA(Phe). ATP + L-Phenylalanine + tRNA(Phe) <=> AMP + Diphosphate + L-Phenylalanyl-tRNA(Phe) (R03660, EC 6.1.1.20). Catalysed by phenylalanyl-tRNA synthetase alpha chain: pheS (HUF19_10965); phenylalanyl-tRNA synthetase beta chain: pheT (HUF19_10960).
- L-Serine => L-Seryl-tRNA(Ser). ATP + L-Serine + tRNA(Ser) <=> AMP + Diphosphate + L-Seryl-tRNA(Ser) (R03662, EC 6.1.1.11). Catalysed by seryl-tRNA synthetase: serS (HUF19_08835).
- L-Threonine => L-Threonyl-tRNA(Thr). ATP + L-Threonine + tRNA(Thr) <=> AMP + Diphosphate + L-Threonyl-tRNA(Thr) (R03663, EC 6.1.1.3). Catalysed by threonyl-tRNA synthetase: thrS (HUF19_10985).
- L-Aspartate => L-Aspartyl-tRNA(Asp). tRNA(Asp) + L-Aspartate + ATP <=> L-Aspartyl-tRNA(Asp) + Diphosphate + AMP (R05577, EC 6.1.1.12). Catalysed by aspartyl-tRNA synthetase: aspS (HUF19_09590).
- L-Serine => L-Seryl-tRNA(Sec). ATP + L-Serine + tRNA(Sec) <=> AMP + Diphosphate + L-Seryl-tRNA(Sec) (R08218, EC 6.1.1.11). Catalysed by seryl-tRNA synthetase: serS.

This pathway is Aminoacyl-tRNA biosynthesis - Thalassolituus hydrocarboniclasticus.
KEGG pathway twan00970
Class: Genetic Information Processing > Translation
